Starch and sucrose metabolism - Bacillus tequilensis
KEGG pathway bteq00500
Organism: Bacillus tequilensis (Prokaryotes > Bacteria > Bacilli > Bacillus)
The steps and any description are KEGG's general ones. This genome's genes are matched to them by orthology.
Class: Metabolism > Carbohydrate metabolism

## Glycogen biosynthesis, glucose-1P => glycogen/starch (module M00854, complete in this genome)
1) D-Glucose 1-phosphate => UDP-glucose. UTP + D-Glucose 1-phosphate <=> Diphosphate + UDP-glucose (R00289, EC 2.7.7.9). Catalysed by UTP--glucose-1-phosphate uridylyltransferase: G4P54_15620, galU (G4P54_18330).
2) UDP-glucose => Amylose. UDP-glucose + Amylose <=> UDP + Amylose (R00292, EC 2.4.1.11). Catalysed by glycogen synthase: G4P54_13040.
3) From the substrate of step 1: D-Glucose 1-phosphate => ADP-glucose. ATP + D-Glucose 1-phosphate <=> Diphosphate + ADP-glucose (R00948, EC 2.7.7.27). Catalysed by glucose-1-phosphate adenylyltransferase: glgD (G4P54_15675), G4P54_15680.
4) ADP-glucose => Amylose. ADP-glucose + Amylose <=> ADP + Amylose (R02421, EC 2.4.1.21). Catalysed by starch synthase: glgA (G4P54_15670).
5) Amylose <=> Starch (R02110, EC 2.4.1.18). Catalysed by 1,4-alpha-glucan branching enzyme: glgB (G4P54_15685).

## Glycogen degradation, glycogen => glucose-6P (module M00855, partly present)
1) Starch => D-Glucose 1-phosphate. Starch + Orthophosphate <=> Amylose + D-Glucose 1-phosphate (R02111, EC 2.4.1.1). Catalysed by glycogen phosphorylase: G4P54_15665; pullulanase: pulA (G4P54_15255).
2) D-Glucose 1-phosphate <=> D-Glucose 6-phosphate (R08639, EC 5.4.2.2). Catalysed by phosphoglucomutase: pgcA (G4P54_04960).

## Further reactions
D-Glucose 1-phosphate => CDP-glucose. CTP + D-Glucose 1-phosphate <=> Diphosphate + CDP-glucose (R00956, EC 2.7.7.33). Catalysed by glucose-1-phosphate cytidylyltransferase: G4P54_03840.
D-Glucose => D-Glucose 6-phosphate. ATP + D-Glucose <=> ADP + D-Glucose 6-phosphate (R00299, EC 2.7.1.2). Catalysed by glucokinase: G4P54_13010.
beta-D-Glucose 1-phosphate <=> D-Glucose 6-phosphate (R11310, EC 5.4.2.6). Catalysed by beta-phosphoglucomutase: pgmB (G4P54_17750).
D-Glucose 6-phosphate <=> D-Fructose 6-phosphate (R00771, EC 5.3.1.9). Catalysed by glucose-6-phosphate isomerase: G4P54_16000.
alpha,alpha'-Trehalose 6-phosphate => D-Glucose + D-Glucose 6-phosphate. H2O + alpha,alpha'-Trehalose 6-phosphate <=> D-Glucose + D-Glucose 6-phosphate (R00837, EC 3.2.1.122, 3.2.1.93). Catalysed by trehalose-6-phosphate hydrolase: treC (G4P54_04080); maltose-6'-phosphate glucosidase: G4P54_04305.
alpha,alpha-Trehalose => alpha,alpha'-Trehalose 6-phosphate. alpha,alpha-Trehalose + Protein N(pi)-phospho-L-histidine <=> alpha,alpha'-Trehalose 6-phosphate + Protein histidine (R02780, EC 2.7.1.201). Catalysed by sugar PTS system EIIA component: G4P54_11655; trehalose PTS system EIIBC or EIIBCA component: treP (G4P54_04075).
Cellobiose => 6-Phospho-beta-D-glucosyl-(1,4)-D-glucose. Protein N(pi)-phospho-L-histidine + Cellobiose <=> Protein histidine + 6-Phospho-beta-D-glucosyl-(1,4)-D-glucose (R11172, EC 2.7.1.205). Catalysed by cellobiose PTS system EIIA component: G4P54_03180, G4P54_19850; cellobiose PTS system EIIB component: G4P54_03175, G4P54_19860; cellobiose PTS system EIIC component: celB (G4P54_03185), celB (G4P54_19750), celB (G4P54_19855).
6-Phospho-beta-D-glucosyl-(1,4)-D-glucose => D-Glucose 6-phosphate + D-Glucose. 6-Phospho-beta-D-glucosyl-(1,4)-D-glucose + H2O <=> D-Glucose + D-Glucose 6-phosphate (R00839, EC 3.2.1.86). Catalysed by 6-phospho-beta-glucosidase: G4P54_19845; 6-phospho-beta-glucosidase: G4P54_03190, bglH (G4P54_20175).
Cellulose => Cellodextrin. Cellulose + H2O <=> Cellulose + Cellodextrin (R11307, EC 3.2.1.4). Catalysed by endoglucanase: G4P54_10325.
Cellodextrin <=> Cellobiose (R11308, EC 3.2.1.4). Catalysed by endoglucanase: G4P54_10325.
Starch <=> Dextrin + Maltose (R02112, EC 3.2.1.1, 3.2.1.133). Catalysed by alpha-amylase: G4P54_01730; cyclomaltodextrinase / maltogenic alpha-amylase / neopullulanase: G4P54_17785.
Maltose => D-Glucose. Maltose + H2O <=> 2 D-Glucose (R00028, EC 3.2.1.20). Catalysed by alpha-glucosidase: G4P54_15960.
Maltose => D-Glucose + beta-D-Glucose 1-phosphate. Maltose + Orthophosphate <=> D-Glucose + beta-D-Glucose 1-phosphate (R01555, EC 2.4.1.8). Catalysed by maltose phosphorylase: G4P54_17760.
Maltose => Maltose 6'-phosphate. Protein N(pi)-phospho-L-histidine + Maltose <=> Protein histidine + Maltose 6'-phosphate (R04111, EC 2.7.1.208). Catalysed by alpha-glucoside PTS system EIICB component: malP (G4P54_04315); sugar PTS system EIIA component: G4P54_11655.
Maltose 6'-phosphate => D-Glucose + D-Glucose 6-phosphate. H2O + Maltose 6'-phosphate <=> D-Glucose + D-Glucose 6-phosphate (R00838, EC 3.2.1.122). Catalysed by maltose-6'-phosphate glucosidase: G4P54_04305.
Dextrin => D-Glucose. Dextrin + H2O <=> D-Glucose + Dextrin (R01791, EC 3.2.1.10). Catalysed by oligo-1,6-glucosidase: G4P54_01630, G4P54_17755.
Cyclomaltodextrin => Maltodextrin. Cyclomaltodextrin + H2O <=> Maltodextrin (R03122, EC 3.2.1.54). Catalysed by cyclomaltodextrinase / maltogenic alpha-amylase / neopullulanase: G4P54_17785.
Maltodextrin => Maltose. Maltodextrin + H2O <=> Maltose (R11262, EC 3.2.1.1, 3.2.1.133). Catalysed by alpha-amylase: G4P54_01730; cyclomaltodextrinase / maltogenic alpha-amylase / neopullulanase: G4P54_17785.
Sucrose => D-Glucose + D-Fructose. Sucrose + H2O <=> D-Fructose + D-Glucose (R00801, EC 3.2.1.10, 3.2.1.20, 3.2.1.26). Catalysed by oligo-1,6-glucosidase: G4P54_01630, G4P54_17755; alpha-glucosidase: G4P54_15960; beta-fructofuranosidase: G4P54_19570.
D-Fructose => D-Fructose 6-phosphate. ATP + D-Fructose <=> ADP + D-Fructose 6-phosphate (R00760, EC 2.7.1.4). Catalysed by fructokinase: G4P54_03200, G4P54_03355.
Sucrose => Sucrose 6-phosphate. Sucrose + Protein N(pi)-phospho-L-histidine <=> Sucrose 6-phosphate + Protein histidine (R00811, EC 2.7.1.211). Catalysed by sucrose PTS system EIIBCA or EIIBC component: G4P54_01070, scrA (G4P54_19575), G4P54_19760.
Sucrose 6-phosphate => D-Fructose + D-Glucose 6-phosphate. Sucrose 6-phosphate + H2O <=> D-Fructose + D-Glucose 6-phosphate (R03921, EC 3.2.1.26). Catalysed by beta-fructofuranosidase: G4P54_19570.
Isomaltose => D-Glucose. Isomaltose + H2O <=> alpha-D-Glucose + D-Glucose (R01718, EC 3.2.1.10). Catalysed by oligo-1,6-glucosidase: G4P54_01630, G4P54_17755.
Sucrose => Levan + D-Glucose. D-Glucose + Levan <=> Sucrose + Levan (R05140, EC 2.4.1.10). Catalysed by levansucrase: sacB (G4P54_17695).
Levan <=> Levanbiose (R11311, EC 3.2.1.65). Catalysed by levanase: G4P54_17700.

## Compounds on the reference map, across all species
UDP-glucose; D-Glucose; D-Fructose 6-phosphate; Sucrose; D-Glucose 6-phosphate; D-Fructose; D-Glucose 1-phosphate; Cellobiose; Maltose; Isomaltose; Starch; Dextran; GDP-glucose; ADP-glucose; CDP-glucose; beta-D-Glucose 1-phosphate; alpha,alpha'-Trehalose 6-phosphate; Amylose; Dextrin; Cellulose; beta-D-Glucoside; 1,3-beta-D-Glucan; Cyclomaltodextrin; alpha,alpha-Trehalose; alpha-D-Glucose 1,6-bisphosphate; Levanbiose; Cellodextrin; Maltodextrin; Sucrose 6'-phosphate; Maltose 6'-phosphate; (2,1-beta-D-Fructosyl)n; 6-Phospho-beta-D-glucosyl-(1,4)-D-glucose; 3-Ketosucrose; Levan; 1-alpha-D-[(1->4)-alpha-D-Glucosyl](n-1)-alpha-D-glucopyranoside; Sucrose 6-phosphate; alpha-Maltose 1-phosphate

## Modules complete in this genome
Glycogen biosynthesis, glucose-1P => glycogen/starch (M00854)

## Related pathways
Glycolysis / Gluconeogenesis; Amino sugar and nucleotide sugar metabolism
